L-threonine biosynthesis in Algoriphagus halophilus

Class: Amino-acid biosynthesis. Proteins placed by automatic annotation (unreviewed entries).

Sub-pathway: L-threonine from L-aspartate
Step 1 of 5: aspartate kinase (EC 2.7.2.4). Genes: SAMN05444394_2470 (A0A1N6FI80), SAMN05444394_2774 (A0A1N6FW30)
  L-aspartate + ATP = 4-phospho-L-aspartate + ADP [RHEA:23776]
Step 1 of 5: aspartate kinase (EC 2.7.2.4); homoserine dehydrogenase (EC 1.1.1.3). Genes: SAMN05444394_2479 (A0A1N6FIQ5)
  L-aspartate + ATP = 4-phospho-L-aspartate + ADP [RHEA:23776]
  L-homoserine + NAD(+) = L-aspartate 4-semialdehyde + NADH + H(+) [RHEA:15757]
  L-homoserine + NADP(+) = L-aspartate 4-semialdehyde + NADPH + H(+) [RHEA:15761]
Step 2 of 5: aspartate-semialdehyde dehydrogenase (EC 1.2.1.11). Genes: asd (SAMN05444394_2644, A0A1N6FQJ8)
  L-aspartate 4-semialdehyde + phosphate + NADP(+) = 4-phospho-L-aspartate + NADPH + H(+) [RHEA:24284]
Step 4 of 5: homoserine kinase (EC 2.7.1.39). Genes: thrB (SAMN05444394_2478, A0A1N6FIR8)
  L-homoserine + ATP = O-phospho-L-homoserine + ADP + H(+) [RHEA:13985]
Step 5 of 5: threonine synthase (EC 4.2.3.1). Genes: SAMN05444394_2477 (A0A1N6FIM5)
  O-phospho-L-homoserine + H2O = L-threonine + phosphate [RHEA:10840]
